Organism: Thermodesulfobacterium geofontis OPF15, genome GCF_000215975.1 (Thermodesulfobacteriota); 7 of 9 orthologous groups of one pathway present.

- SecA, Preprotein translocase subunit SecA (COG0653): TOPB45_RS00620 (WP_013908938.1, 923 aa)
- SecE, Preprotein translocase subunit SecE (COG0690): TOPB45_RS00855 (WP_013908985.1, 79 aa)
- SecG, Protein translocase subunit SecG (COG1314): TOPB45_RS08430 (WP_013908862.1, 117 aa)
- SecY, Preprotein translocase subunit SecY (COG0201): TOPB45_RS04000 (WP_013909573.1, 436 aa)
- Srp, Signal recognition particle GTPase Srp/Ffh (COG0541): TOPB45_RS03665 (WP_013909507.1, 442 aa)
- FtsY, Signal recognition particle GTPase FtsY (COG0552): TOPB45_RS02165 (WP_013909220.1, 310 aa)
- YidC, Membrane protein insertase Oxa1/YidC/SpoIIIJ (COG0706): TOPB45_RS03085 (WP_013909392.1, 540 aa)
Not found in this genome: SecB (COG1952), Oxa1 (COG1422)

Pathway or system: Sec pathway.
